Organism: Leiothrix lutea. Proteins placed by automatic annotation (unreviewed entries).

Sub-pathway: CTP from cytidine
Step 1 of 3: uridine/cytidine kinase (EC 2.7.1.48). Genes: Uck1 (LEILUT_R05488, A0A7L1ZWL7), Uckl1 (LEILUT_R09401, A0A7L2A5C0)
  uridine + ATP = UMP + ADP + H(+) [RHEA:16825]
  cytidine + ATP = CMP + ADP + H(+) [RHEA:24674]

Pathway: CTP biosynthesis via salvage pathway (pyrimidine metabolism) in Leiothrix lutea.
